Organism: Homo sapiens

Components:
GBP1 (Guanylate-binding protein 1, UniProt P32455)
GBP2 (Guanylate-binding protein 2, UniProt P32456)
GBP5 (Guanylate-binding protein 5, UniProt Q96PP8)
GBP3 (Guanylate-binding protein 3, UniProt Q9H0R5)

hu.MAP: huMAP3_09442.1
Evidence: machine learning method evidence used in automatic assertion (ECO:0008004)

Complex: Predicted complex GBP1-GBP2-GBP3-GBP5
Complex Portal accession: CPX-22416